One subsystem of AGORA2 Syntrophus aciditrophicus SB, a genome-scale metabolic model of Syntrophus aciditrophicus SB, version 2.01: 106 reactions and 16 genes.

- H+ + Malonyl-[acyl-carrier protein] + Octanoyl-ACP (n-C8:0ACP) => 3-Oxodecanoyl-[acyl-carrier protein] + acyl carrier protein + CO2 in the cytosol. 3-oxoacyl-[acyl-carrier-protein] synthase (n-C10:0) (EC 2.3.1.41), encoded by SYN_RS01815 and (SYN_RS14050 or SYN_RS00980 or SYN_RS00905).
- 3-Oxodecanoyl-[acyl-carrier protein] + H+ + NADPH <=> (R)-3-Hydroxydecanoyl-[acyl-carrier protein] + NADP+ in the cytosol. 3-oxoacyl-[acyl-carrier-protein] reductase (n-C10:0) (EC 1.1.1.100), encoded by SYN_RS14040 or SYN_RS14115 or SYN_RS05050.
- acyl carrier protein + ATP + laurate => AMP + Dodecanoyl-ACP (n-C12:0ACP) + Diphosphate in the cytosol. acyl-[acyl-carrier-protein] synthetase  (n-C12:0) (EC 6.2.1.20), no gene assigned.
- Dodecanoyl-ACP (n-C12:0ACP) + H+ + Malonyl-[acyl-carrier protein] => 3-Oxotetradecanoyl-[acyl-carrier protein] + acyl carrier protein + CO2 in the cytosol. 3-oxoacyl-[acyl-carrier-protein] synthase (n-C14:0) (EC 2.3.1.41), encoded by (SYN_RS00980 or SYN_RS00905 or SYN_RS14050) and SYN_RS01815.
- 3-Oxotetradecanoyl-[acyl-carrier protein] + H+ + NADPH <=> (R)-3-Hydroxytetradecanoyl-[acyl-carrier protein] + NADP+ in the cytosol. 3-oxoacyl-[acyl-carrier-protein] reductase (n-C14:0) (EC 1.1.1.100), encoded by SYN_RS05050 or SYN_RS14115 or SYN_RS14040.
- 10-methyl-undecanoyl-ACP + H+ + Malonyl-[acyl-carrier protein] => 12-methyl-3-oxo-tridecanoyl-ACP + acyl carrier protein + CO2 in the cytosol. 10-methyl-undecanoyl-ACPmalonyl-[acyl-carrier-protein] C-acyltransferase (decarboxylating) (EC 2.3.1.41), encoded by SYN_RS01815 and (SYN_RS00905 or SYN_RS00980 or SYN_RS14050).
- 12-methyl-3-oxo-tridecanoyl-ACP + H+ + NADPH <=> 12-methyl-3-hydroxy-tridecanoyl-ACP + NADP+ in the cytosol. 12-methyl-3-oxo-tridecanoyl-ACPNADP+ oxidoreductase (EC 1.1.1.100), encoded by SYN_RS14040 or SYN_RS14115 or SYN_RS05050.
- Decanoyl-ACP (n-C10:0ACP) + H+ + Malonyl-[acyl-carrier protein] => 3-Oxododecanoyl-[acyl-carrier protein] + acyl carrier protein + CO2 in the cytosol. 3-oxoacyl-[acyl-carrier-protein] synthase (n-C12:0) (EC 2.3.1.41), encoded by (SYN_RS14050 or SYN_RS00905 or SYN_RS00980) and SYN_RS01815.
- 3-Oxododecanoyl-[acyl-carrier protein] + H+ + NADPH <=> (R)-3-Hydroxydodecanoyl-[acyl-carrier protein] + NADP+ in the cytosol. 3-oxoacyl-[acyl-carrier-protein] reductase (n-C12:0) (EC 1.1.1.100), encoded by SYN_RS14115 or SYN_RS14040 or SYN_RS05050.
- 12-methyl-tridecanoyl-ACP + H+ + Malonyl-[acyl-carrier protein] => 14-methyl-3-oxo-pentadecanoyl-ACP + acyl carrier protein + CO2 in the cytosol. 12-methyl-tridecanoyl-ACPmalonyl-[acyl-carrier-protein] C-acyltransferase (decarboxylating) (EC 2.3.1.41), encoded by (SYN_RS14050 or SYN_RS00905 or SYN_RS00980) and SYN_RS01815.
- 14-methyl-3-oxo-pentadecanoyl-ACP + H+ + NADPH <=> 14-methyl-3-hydroxy-pentadecanoyl-ACP + NADP+ in the cytosol. 14-methyl-3-oxo-pentadecanoyl-ACPNADP+ oxidoreductase (EC 1.1.1.100), encoded by SYN_RS14040 or SYN_RS14115 or SYN_RS05050.
- H+ + Malonyl-[acyl-carrier protein] + Myristoyl-ACP (n-C14:0ACP) => 3-Oxohexadecanoyl-[acyl-carrier protein] + acyl carrier protein + CO2 in the cytosol. 3-oxoacyl-[acyl-carrier-protein] synthase (n-C16:0) (EC 2.3.1.41), encoded by (SYN_RS14050 or SYN_RS00905 or SYN_RS00980) and SYN_RS01815.
- 3-Oxohexadecanoyl-[acyl-carrier protein] + H+ + NADPH <=> R-3-hydroxypalmitoyl-[acyl-carrier protein] + NADP+ in the cytosol. 3-oxoacyl-[acyl-carrier-protein] reductase (n-C16:0) (EC 1.1.1.100), encoded by SYN_RS14040 or SYN_RS14115 or SYN_RS05050.
- H+ + Malonyl-[acyl-carrier protein] + Palmitoyl-ACP (n-C16:0ACP) => 3-Oxooctadecanoyl-[acyl-carrier protein] + acyl carrier protein + CO2 in the cytosol. 3-oxoacyl-[acyl-carrier-protein] synthase (n-C18:0) (EC 2.3.1.41), encoded by (SYN_RS00905 or SYN_RS00980 or SYN_RS14050) and SYN_RS01815.
- 3-Oxooctadecanoyl-[acyl-carrier protein] + H+ + NADPH <=> (R)-3-Hydroxyoctadecanoyl-[acyl-carrier protein] + NADP+ in the cytosol. 3-oxoacyl-[acyl-carrier-protein] reductase (n-C18:0) (EC 1.1.1.100), encoded by SYN_RS05050 or SYN_RS14115 or SYN_RS14040.
- 2-methylpropionyl-ACP,isobutyryl-ACP + H+ + Malonyl-[acyl-carrier protein] => 4-methyl-3-oxo-pentanoyl-ACP + acyl carrier protein + CO2 in the cytosol. 2-methylpropionyl-ACPmalonyl-[acyl-carrier-protein] C-acyltransferase (decarboxylating) (EC 2.3.1.41), encoded by (SYN_RS00905 or SYN_RS00980 or SYN_RS14050) and SYN_RS01815.
- 4-methyl-3-oxo-pentanoyl-ACP + H+ + NADPH <=> 4-methyl-3-hydroxy-pentanoyl-ACP + NADP+ in the cytosol. 4-methyl-3-oxo-pentanoyl-ACPNADP+ oxidoreductase (EC 1.1.1.100), encoded by SYN_RS14115 or SYN_RS14040 or SYN_RS05050.
- 3-methylbutanoyl-ACP,isovaleryl-ACP + H+ + Malonyl-[acyl-carrier protein] => 5-methyl-3-oxo-hexanoyl-ACP + acyl carrier protein + CO2 in the cytosol. 3-methylbutanoyl-ACPmalonyl-[acyl-carrier-protein] C-acyltransferase (decarboxylating) (EC 2.3.1.41), encoded by SYN_RS01815 and (SYN_RS00980 or SYN_RS00905 or SYN_RS14050).
- 5-methyl-3-oxo-hexanoyl-ACP + H+ + NADPH <=> 5-methyl-3-hydroxy-hexanoyl-ACP + NADP+ in the cytosol. 5-methyl-3-oxo-hexanoyl-ACPNADP+ oxidoreductase (EC 1.1.1.100), encoded by SYN_RS05050 or SYN_RS14115 or SYN_RS14040.
- 5-methyl-3-hydroxy-hexanoyl-ACP => 5-methyl-trans-hex-2-enoyl-ACP + H2O in the cytosol. 5-methyl-3-hydroxy-hexanoyl-ACP hydro-lyase (EC 4.2.1.59), no gene assigned.
- 5-methyl-trans-hex-2-enoyl-ACP + H+ + NADH => 5-methyl-hexanoyl-ACP + NAD+ in the cytosol. 5-methyl-trans-hex-2-enoyl-ACPNAD+ oxidoreductase (A-specific) (EC 1.3.1.9), no gene assigned.
- 5-methyl-hexanoyl-ACP + H+ + Malonyl-[acyl-carrier protein] => 7-methyl-3-oxo-octanoyl-ACP + acyl carrier protein + CO2 in the cytosol. 5-methyl-hexanoyl-ACPmalonyl-[acyl-carrier-protein] C-acyltransferase (decarboxylating) (EC 2.3.1.41), encoded by (SYN_RS14050 or SYN_RS00980 or SYN_RS00905) and SYN_RS01815.
- 7-methyl-3-oxo-octanoyl-ACP + H+ + NADPH <=> 7-methyl-3-hydroxy-octanoyl-ACP + NADP+ in the cytosol. 7-methyl-3-oxo-octanoyl-ACPNADP+ oxidoreductase (EC 1.1.1.100), encoded by SYN_RS14115 or SYN_RS14040 or SYN_RS05050.
- 7-methyl-3-hydroxy-octanoyl-ACP => 7-methyl-trans-oct-2-enoyl-ACP + H2O in the cytosol. 7-methyl-3-hydroxy-octanoyl-ACP hydro-lyase (EC 4.2.1.59), no gene assigned.
- 7-methyl-trans-oct-2-enoyl-ACP + H+ + NADH => 7-methyl-octanoyl-ACP + NAD+ in the cytosol. 7-methyl-trans-oct-2-enoyl-ACPNAD+ oxidoreductase (A-specific) (EC 1.3.1.9), no gene assigned.
- 7-methyl-octanoyl-ACP + H+ + Malonyl-[acyl-carrier protein] => 9-methyl-3-oxo-decanoyl-ACP + acyl carrier protein + CO2 in the cytosol. 7-methyl-octanoyl-ACPmalonyl-[acyl-carrier-protein] C-acyltransferase (decarboxylating) (EC 2.3.1.41), encoded by SYN_RS01815 and (SYN_RS00905 or SYN_RS00980 or SYN_RS14050).
- 9-methyl-3-oxo-decanoyl-ACP + H+ + NADPH <=> 9-methyl-3-hydroxy-decanoyl-ACP + NADP+ in the cytosol. 9-methyl-3-oxo-decanoyl-ACPNADP+ oxidoreductase (EC 1.1.1.100), encoded by SYN_RS14040 or SYN_RS14115 or SYN_RS05050.
- 9-methyl-3-hydroxy-decanoyl-ACP => 9-methyl-trans-dec-2-enoyl-ACP + H2O in the cytosol. 9-methyl-3-hydroxy-decanoyl-ACP hydro-lyase (EC 4.2.1.59), no gene assigned.
- 9-methyl-trans-dec-2-enoyl-ACP + H+ + NADH => 9-methyl-decanoyl-ACP + NAD+ in the cytosol. 9-methyl-trans-dec-2-enoyl-ACPNAD+ oxidoreductase (A-specific) (EC 1.3.1.9), no gene assigned.
- 9-methyl-decanoyl-ACP + H+ + Malonyl-[acyl-carrier protein] => 11-methyl-3-oxo-dodecanoyl-ACP + acyl carrier protein + CO2 in the cytosol. 9-methyl-decanoyl-ACPmalonyl-[acyl-carrier-protein] C-acyltransferase (decarboxylating) (EC 2.3.1.41), encoded by (SYN_RS00980 or SYN_RS00905 or SYN_RS14050) and SYN_RS01815.
- 11-methyl-3-oxo-dodecanoyl-ACP + H+ + NADPH <=> 11-methyl-3-hydroxy-dodecanoyl-ACP + NADP+ in the cytosol. 11-methyl-3-oxo-dodecanoyl-ACPNADP+ oxidoreductase (EC 1.1.1.100), encoded by SYN_RS05050 or SYN_RS14115 or SYN_RS14040.
- 11-methyl-3-hydroxy-dodecanoyl-ACP => 11-methyl-trans-dodec-2-enoyl-ACP + H2O in the cytosol. 11-methyl-3-hydroxy-dodecanoyl-ACP hydro-lyase (EC 4.2.1.59), no gene assigned.
- 11-methyl-trans-dodec-2-enoyl-ACP + H+ + NADH => 11-methyl-dodecanoyl-ACP + NAD+ in the cytosol. 11-methyl-trans-dodec-2-enoyl-ACPNAD+ oxidoreductase (A-specific) (EC 1.3.1.9), no gene assigned.
- 11-methyl-dodecanoyl-ACP + H+ + Malonyl-[acyl-carrier protein] => 13-methyl-3-oxo-tetra-decanoyl-ACP + acyl carrier protein + CO2 in the cytosol. 11-methyl-dodecanoyl-ACPmalonyl-[acyl-carrier-protein] C-acyltransferase (decarboxylating) (EC 2.3.1.41), encoded by SYN_RS01815 and (SYN_RS14050 or SYN_RS00905 or SYN_RS00980).
- 13-methyl-3-oxo-tetra-decanoyl-ACP + H+ + NADPH <=> 13-methyl-3-hydroxy-tetra-decanoyl-ACP + NADP+ in the cytosol. 13-methyl-3-oxo-tetra-decanoyl-ACPNADP+ oxidoreductase (EC 1.1.1.100), encoded by SYN_RS05050 or SYN_RS14040 or SYN_RS14115.
- 13-methyl-3-hydroxy-tetra-decanoyl-ACP => 13-methyl-trans-tetra-dec-2-enoyl-ACP + H2O in the cytosol. 13-methyl-3-hydroxy-tetra-decanoyl-ACP hydro-lyase (EC 4.2.1.59), no gene assigned.
- 13-methyl-trans-tetra-dec-2-enoyl-ACP + H+ + NADH => 13-methyl-tetra-decanoyl-ACP + NAD+ in the cytosol. 13-methyl-trans-tetra-dec-2-enoyl-ACPNAD+ oxidoreductase (A-specific) (EC 1.3.1.9), no gene assigned.
- 13-methyl-tetra-decanoyl-ACP + H+ + Malonyl-[acyl-carrier protein] => 15-methyl-3-oxo-hexa-decanoyl-ACP + acyl carrier protein + CO2 in the cytosol. 13-methyl-tetra-decanoyl-ACPmalonyl-[acyl-carrier-protein] C-acyltransferase (decarboxylating) (EC 2.3.1.41), encoded by (SYN_RS14050 or SYN_RS00905 or SYN_RS00980) and SYN_RS01815.
- 15-methyl-3-oxo-hexa-decanoyl-ACP + H+ + NADPH <=> 15-methyl-3-hydroxy-hexa-decanoyl-ACP + NADP+ in the cytosol. 15-methyl-3-oxo-hexa-decanoyl-ACPNADP+ oxidoreductase (EC 1.1.1.100), encoded by SYN_RS05050 or SYN_RS14115 or SYN_RS14040.
- 15-methyl-3-hydroxy-hexa-decanoyl-ACP => 15-methyl-trans-hexa-dec-2-enoyl-ACP + H2O in the cytosol. 15-methyl-3-hydroxy-hexa-decanoyl-ACP hydro-lyase (EC 4.2.1.59), no gene assigned.
- 15-methyl-trans-hexa-dec-2-enoyl-ACP + H+ + NADH => 15-methyl-hexa-decanoyl-ACP + NAD+ in the cytosol. 15-methyl-trans-hexa-dec-2-enoyl-ACPNAD+ oxidoreductase (A-specific) (EC 1.3.1.9), no gene assigned.
- 2-methylbutanoyl-ACP,2-methylbutyryl-ACP + H+ + Malonyl-[acyl-carrier protein] => 4-methyl-3-oxo-hexanoyl-ACP + acyl carrier protein + CO2 in the cytosol. 4-methyl-3-oxo-hexanoyl-ACPmalonyl-[acyl-carrier-protein] C-acyltransferase (decarboxylating) (EC 2.3.1.41), encoded by SYN_RS01815 and (SYN_RS00980 or SYN_RS00905 or SYN_RS14050).
- 4-methyl-3-oxo-hexanoyl-ACP + H+ + NADPH <=> 4-methyl-3-hydroxy-hexanoyl-ACP + NADP+ in the cytosol. 4-methyl-3-oxo-hexanoyl-ACPNADP+ oxidoreductase (EC 1.1.1.100), encoded by SYN_RS14040 or SYN_RS14115 or SYN_RS05050.
- 4-methyl-3-hydroxy-hexanoyl-ACP => 4-methyl-trans-hex-2-enoyl-ACP + H2O in the cytosol. 4-methyl-3-hydroxy-hexanoyl-ACP hydro-lyase (EC 4.2.1.59), no gene assigned.
- 4-methyl-trans-hex-2-enoyl-ACP + H+ + NADH => 4-methyl-hexanoyl-ACP + NAD+ in the cytosol. 4-methyl-trans-hex-2-enoyl-ACPNAD+ oxidoreductase (A-specific) (EC 1.3.1.9), no gene assigned.
- 4-methyl-hexanoyl-ACP + H+ + Malonyl-[acyl-carrier protein] => 6-methyl-3-oxo-octanoyl-ACP + acyl carrier protein + CO2 in the cytosol. 4-methyl-hexanoyl-ACPmalonyl-[acyl-carrier-protein] C-acyltransferase (decarboxylating) (EC 2.3.1.41), encoded by (SYN_RS14050 or SYN_RS00980 or SYN_RS00905) and SYN_RS01815.
- 6-methyl-3-oxo-octanoyl-ACP + H+ + NADPH <=> 6-methyl-3-hydroxy-octanoyl-ACP + NADP+ in the cytosol. 6-methyl-3-oxo-octanoyl-ACPNADP+ oxidoreductase (EC 1.1.1.100), encoded by SYN_RS14040 or SYN_RS14115 or SYN_RS05050.
- 6-methyl-3-hydroxy-octanoyl-ACP => 6-methyl-trans-oct-2-enoyl-ACP + H2O in the cytosol. 6-methyl-3-hydroxy-octanoyl-ACP hydro-lyase (EC 4.2.1.59), no gene assigned.
- 6-methyl-trans-oct-2-enoyl-ACP + H+ + NADH => 6-methyl-octanoyl-ACP + NAD+ in the cytosol. 6-methyl-trans-oct-2-enoyl-ACPNAD+ oxidoreductase (A-specific) (EC 1.3.1.9), no gene assigned.
- 6-methyl-octanoyl-ACP + H+ + Malonyl-[acyl-carrier protein] => 8-methyl-3-oxo-decanoyl-ACP + acyl carrier protein + CO2 in the cytosol. 6-methyl-octanoyl-ACPmalonyl-[acyl-carrier-protein] C-acyltransferase (decarboxylating) (EC 2.3.1.41), encoded by SYN_RS01815 and (SYN_RS14050 or SYN_RS00905 or SYN_RS00980).
- 8-methyl-3-oxo-decanoyl-ACP + H+ + NADPH <=> 8-methyl-3-hydroxy-decanoyl-ACP + NADP+ in the cytosol. 8-methyl-3-oxo-decanoyl-ACPNADP+ oxidoreductase (EC 1.1.1.100), encoded by SYN_RS14115 or SYN_RS14040 or SYN_RS05050.
- 8-methyl-3-hydroxy-decanoyl-ACP => 8-methyl-trans-dec-2-enoyl-ACP + H2O in the cytosol. 8-methyl-3-hydroxy-decanoyl-ACP hydro-lyase (EC 4.2.1.59), no gene assigned.
- 8-methyl-trans-dec-2-enoyl-ACP + H+ + NADH => 8-methyl-decanoyl-ACP + NAD+ in the cytosol. 8-methyl-trans-dec-2-enoyl-ACPNAD+ oxidoreductase (A-specific) (EC 1.3.1.9), no gene assigned.
- 8-methyl-decanoyl-ACP + H+ + Malonyl-[acyl-carrier protein] => 10-methyl-3-oxo-dodecanoyl-ACP + acyl carrier protein + CO2 in the cytosol. 8-methyl-decanoyl-ACPmalonyl-[acyl-carrier-protein] C-acyltransferase (decarboxylating) (EC 2.3.1.41), encoded by SYN_RS01815 and (SYN_RS00980 or SYN_RS00905 or SYN_RS14050).
- 10-methyl-3-oxo-dodecanoyl-ACP + H+ + NADPH <=> 10-methyl-3-hydroxy-dodecanoyl-ACP + NADP+ in the cytosol. 10-methyl-3-oxo-dodecanoyl-ACPNADP+ oxidoreductase (EC 1.1.1.100), encoded by SYN_RS14040 or SYN_RS14115 or SYN_RS05050.
- 10-methyl-3-hydroxy-dodecanoyl-ACP => 10-methyl-trans-dodec-2-enoyl-ACP + H2O in the cytosol. 10-methyl-3-hydroxy-dodecanoyl-ACP hydro-lyase (EC 4.2.1.59), no gene assigned.
- 10-methyl-trans-dodec-2-enoyl-ACP + H+ + NADH => 10-methyl-dodecanoyl-ACP + NAD+ in the cytosol. 10-methyl-trans-dodec-2-enoyl-ACPNAD+ oxidoreductase (A-specific) (EC 1.3.1.9), no gene assigned.
- 10-methyl-dodecanoyl-ACP + H+ + Malonyl-[acyl-carrier protein] => 12-methyl-3-oxo-tetra-decanoyl-ACP + acyl carrier protein + CO2 in the cytosol. 10-methyl-dodecanoyl-ACPmalonyl-[acyl-carrier-protein] C-acyltransferase (decarboxylating) (EC 2.3.1.41), encoded by SYN_RS01815 and (SYN_RS00980 or SYN_RS00905 or SYN_RS14050).
- 12-methyl-3-oxo-tetra-decanoyl-ACP + H+ + NADPH <=> 12-methyl-3-hydroxy-tetra-decanoyl-ACP + NADP+ in the cytosol. 12-methyl-3-oxo-tetra-decanoyl-ACPNADP+ oxidoreductase (EC 1.1.1.100), encoded by SYN_RS05050 or SYN_RS14040 or SYN_RS14115.
- 12-methyl-3-hydroxy-tetra-decanoyl-ACP => 12-methyl-trans-tetra-dec-2-enoyl-ACP + H2O in the cytosol. 12-methyl-3-hydroxy-tetra-decanoyl-ACP hydro-lyase (EC 4.2.1.59), no gene assigned.
- 12-methyl-trans-tetra-dec-2-enoyl-ACP + H+ + NADH => 12-methyl-tetra-decanoyl-ACP + NAD+ in the cytosol. 12-methyl-trans-tetra-dec-2-enoyl-ACPNAD+ oxidoreductase (A-specific) (EC 1.3.1.9), no gene assigned.
- 12-methyl-tetra-decanoyl-ACP + H+ + Malonyl-[acyl-carrier protein] => 14-methyl-3-oxo-hexa-decanoyl-ACP + acyl carrier protein + CO2 in the cytosol. 12-methyl-tetra-decanoyl-ACPmalonyl-[acyl-carrier-protein] C-acyltransferase (decarboxylating) (EC 2.3.1.41), encoded by (SYN_RS14050 or SYN_RS00980 or SYN_RS00905) and SYN_RS01815.
- 14-methyl-3-oxo-hexa-decanoyl-ACP + H+ + NADPH <=> 14-methyl-3-hydroxy-hexa-decanoyl-ACP + NADP+ in the cytosol. 14-methyl-3-oxo-hexa-decanoyl-ACPNADP+ oxidoreductase (EC 1.1.1.100), encoded by SYN_RS05050 or SYN_RS14040 or SYN_RS14115.
- 14-methyl-3-hydroxy-hexa-decanoyl-ACP => 14-methyl-trans-hexa-dec-2-enoyl-ACP + H2O in the cytosol. 14-methyl-3-hydroxy-hexa-decanoyl-ACP hydro-lyase (EC 4.2.1.59), no gene assigned.
- 14-methyl-trans-hexa-dec-2-enoyl-ACP + H+ + NADH => 14-methyl-hexa-decanoyl-ACP + NAD+ in the cytosol. 14-methyl-trans-hexa-dec-2-enoyl-ACPNAD+ oxidoreductase (A-specific) (EC 1.3.1.9), no gene assigned.
- 4-methyl-pentanoyl-ACP + H+ + Malonyl-[acyl-carrier protein] => 6-methyl-3-oxo-heptanoyl-ACP + acyl carrier protein + CO2 in the cytosol. 4-methyl-pentanoyl-ACPmalonyl-[acyl-carrier-protein] C-acyltransferase (decarboxylating) (EC 2.3.1.41), encoded by SYN_RS01815 and (SYN_RS00980 or SYN_RS00905 or SYN_RS14050).
- 6-methyl-3-oxo-heptanoyl-ACP + H+ + NADPH <=> 6-methyl-3-hydroxy-heptanoyl-ACP + NADP+ in the cytosol. 6-methyl-3-oxo-heptanoyl-ACPNADP+ oxidoreductase (EC 1.1.1.100), encoded by SYN_RS14040 or SYN_RS14115 or SYN_RS05050.
- Butyryl-ACP (n-C4:0ACP) + H+ + Malonyl-[acyl-carrier protein] => 3-Oxohexanoyl-[acyl-carrier protein] + acyl carrier protein + CO2 in the cytosol. 3-oxoacyl-[acyl-carrier-protein] synthase (n-C6:0) (EC 2.3.1.41), encoded by SYN_RS01815 and (SYN_RS00980 or SYN_RS00905 or SYN_RS14050).
- 3-Oxohexanoyl-[acyl-carrier protein] + H+ + NADPH <=> (R)-3-Hydroxyhexanoyl-[acyl-carrier protein] + NADP+ in the cytosol. 3-oxoacyl-[acyl-carrier-protein] reductase (n-C6:0) (EC 1.1.1.100), encoded by SYN_RS14115 or SYN_RS14040 or SYN_RS05050.
- 6-methyl-heptanoyl-ACP + H+ + Malonyl-[acyl-carrier protein] => 8-methyl-3-oxo-nonanoyl-ACP + acyl carrier protein + CO2 in the cytosol. 6-methyl-heptanoyl-ACPmalonyl-[acyl-carrier-protein] C-acyltransferase (decarboxylating) (EC 2.3.1.41), encoded by SYN_RS01815 and (SYN_RS14050 or SYN_RS00905 or SYN_RS00980).
- 8-methyl-3-oxo-nonanoyl-ACP + H+ + NADPH <=> 8-methyl-3-hydroxy-nonanoyl-ACP + NADP+ in the cytosol. 8-methyl-3-oxo-nonanoyl-ACPNADP+ oxidoreductase (EC 1.1.1.100), encoded by SYN_RS05050 or SYN_RS14115 or SYN_RS14040.
- H+ + Hexanoyl-ACP (n-C6:0ACP) + Malonyl-[acyl-carrier protein] => 3-Oxooctanoyl-[acyl-carrier protein] + acyl carrier protein + CO2 in the cytosol. 3-oxoacyl-[acyl-carrier-protein] synthase (n-C8:0) (EC 2.3.1.41), encoded by (SYN_RS14050 or SYN_RS00980 or SYN_RS00905) and SYN_RS01815.
- 3-Oxooctanoyl-[acyl-carrier protein] + H+ + NADPH <=> (R)-3-Hydroxyoctanoyl-[acyl-carrier protein] + NADP+ in the cytosol. 3-oxoacyl-[acyl-carrier-protein] reductase (n-C8:0) (EC 1.1.1.100), encoded by SYN_RS05050 or SYN_RS14040 or SYN_RS14115.
- 8-methyl-nonanoyl-ACP + H+ + Malonyl-[acyl-carrier protein] => 10-methyl-3-oxo-undecanoyl-ACP + acyl carrier protein + CO2 in the cytosol. 8-methyl-nonanoyl-ACPmalonyl-[acyl-carrier-protein] C-acyltransferase (decarboxylating) (EC 2.3.1.41), encoded by (SYN_RS00980 or SYN_RS00905 or SYN_RS14050) and SYN_RS01815.
- 10-methyl-3-oxo-undecanoyl-ACP + H+ + NADPH <=> 10-methyl-3-hydroxy-undecanoyl-ACP + NADP+ in the cytosol. 10-methyl-3-oxo-undecanoyl-ACPNADP+ oxidoreductase (EC 1.1.1.100), encoded by SYN_RS05050 or SYN_RS14115 or SYN_RS14040.
- 2-Methylprop-2-enoyl-CoA + H2O => (S)-3-Hydroxyisobutyryl-CoA in the cytosol. 3-hydroxyacyl-CoA dehydratase (3-hydroxyisobutyryl-CoA) (EC 4.2.1.17), encoded by SYN_RS14215 or SYN_RS09150 or SYN_RS14415.
- (R)-3-hydroxybutanoyl-CoA(4-) <=> crotonoyl-CoA(4-) + H2O in the cytosol. 3-hydroxyacyl-CoA ((R)-3-hydroxybutanoyl-CoA) (EC 4.2.1.55), encoded by SYN_RS14220.
- (S)-3-hydroxybutanoyl-CoA(4-) <=> crotonoyl-CoA(4-) + H2O in the cytosol. 3-hydroxyacyl-CoA dehydratase (3-hydroxybutanoyl-CoA) (EC 4.2.1.17), encoded by SYN_RS09150 or SYN_RS14215 or SYN_RS14415.
- 2-methylcrotonoyl-CoA(4-) + H2O <=> (2S,3S)-3-hydroxy-2-methylbutanoyl-CoA(4-) in the cytosol. 2-Methylprop-2-enoyl-CoA (2-Methylbut-2-enoyl-CoA) (EC 4.2.1.17), encoded by SYN_RS14415 or SYN_RS09150 or SYN_RS14215.
- (2S,3S)-3-hydroxy-2-methylbutanoyl-CoA(4-) + NAD+ <=> 2-methylacetoacetyl-CoA(4-) + H+ + NADH in the cytosol. 3-hydroxyacyl-CoA dehydrogenase (2-Methylacetoacetyl-CoA) (EC 1.1.1.35), encoded by SYN_RS09145 and unknown gene.
- ATP + CoA + tetradecanoate (n-C14:0) => AMP + Diphosphate + Tetradecanoyl-CoA (n-C14:0CoA) in the cytosol. Fatty-Acid- Coenzyme A Ligase (Tetradecanoate) (EC 6.2.1.3), encoded by SYN_RS12485 or SYN_RS12500 or SYN_RS14290 or SYN_RS01840.
- ATP + CoA + Hexadecanoate (n-C16:0) => AMP + Palmitoyl-CoA (n-C16:0CoA) + Diphosphate in the cytosol. C160 Fatty Acid Activation (EC 6.2.1.3), encoded by SYN_RS01840 or SYN_RS12500 or SYN_RS14290 or SYN_RS12485.
- ATP + CoA + Hexadecenoate (n-C16:1) <=> AMP + Hexadecenoyl-CoA (n-C16:1CoA) + Diphosphate in the cytosol. Fatty-Acid- Coenzyme A Ligase (Hexadecenoate), encoded by SYN_RS12500 or SYN_RS14290 or SYN_RS01840 or SYN_RS12485.
- ATP + CoA + octadecanoate (n-C18:0) => AMP + Diphosphate + Stearoyl-CoA (n-C18:0CoA) in the cytosol. C180 Fatty Acid Activation (EC 6.2.1.3), encoded by SYN_RS01840 or SYN_RS12500 or SYN_RS14290 or SYN_RS12485.
- ATP + CoA + octadecenoate (n-C18:1) => AMP + Octadecenoyl-CoA (n-C18:1CoA) + Diphosphate in the cytosol. C181 Fatty Acid Activation (EC 6.2.1.3), encoded by SYN_RS01840 or SYN_RS12500 or SYN_RS14290 or SYN_RS12485.
- ATP + CoA + Fatty acid (Anteiso-C15:0) <=> fa4coa,Anteiso-C15:0 CoA Anteisopentadecanoyl-CoA + AMP + Diphosphate in the cytosol. fatty-acid--CoA ligase (ANTEISO15) (EC 6.2.1.3), encoded by SYN_RS12500 or SYN_RS14290 or SYN_RS01840 or SYN_RS12485.
- ATP + CoA + Fatty acid (Anteiso-C17:0) <=> fa12coa,Anteiso-C17:0 CoA Anteisoheptadecanoyl-CoA + AMP + Diphosphate in the cytosol. fatty-acid--CoA ligase (ANTEISO17) (EC 6.2.1.3), encoded by SYN_RS12485 or SYN_RS01840 or SYN_RS14290 or SYN_RS12500.
- ATP + CoA + Fatty acid (Iso-C14:0) <=> AMP + fa1coa,Iso-C14:0 CoA Isotetradecanoyl-CoA + Diphosphate in the cytosol. fatty-acid--CoA ligase (ISO14) (EC 6.2.1.3), encoded by SYN_RS12485 or SYN_RS14290 or SYN_RS12500 or SYN_RS01840.
- ATP + CoA + Fatty acid (Iso-C15:0) <=> AMP + fa3coa,Iso-C15:0 CoA Isopentadecanoyl-CoA + Diphosphate in the cytosol. fatty-acid--CoA ligase (ISO15) (EC 6.2.1.3), encoded by SYN_RS12485 or SYN_RS01840 or SYN_RS12500 or SYN_RS14290.
- ATP + CoA + Fatty acid (iso-C16:0) <=> AMP + fa6coa,Iso-C16:0 CoA Isohexadecanoyl-CoA + Diphosphate in the cytosol. fatty-acid--CoA ligase (ISO16) (EC 6.2.1.3), encoded by SYN_RS12500 or SYN_RS14290 or SYN_RS01840 or SYN_RS12485.
- ATP + CoA + Fatty acid (Iso-C17:0) <=> AMP + fa11coa, Iso-C17:0 CoA Isoheptadecanoyl-CoA + Diphosphate in the cytosol. fatty-acid--CoA ligase (ISO17) (EC 6.2.1.3), encoded by SYN_RS12485 or SYN_RS14290 or SYN_RS12500 or SYN_RS01840.
- Acetoacetyl-CoA + H+ + NADH <=> (S)-3-hydroxybutanoyl-CoA(4-) + NAD+ in the cytosol. 3-hydroxyacyl-CoA dehydrogenase (acetoacetyl-CoA) (EC 1.1.1.35), encoded by SYN_RS09145 and unknown gene.
- 3-Oxohexanoyl-CoA + H+ + NADH <=> (S)-3-Hydroxyhexanoyl-CoA + NAD+ in the cytosol. 3-hydroxyacyl-CoA dehydrogenase (3-oxohexanoyl-CoA) (EC 1.1.1.35), encoded by unknown gene and SYN_RS09145.
- 3-Oxooctanoyl-CoA + H+ + NADH <=> (S)-3-Hydroxyoctanoyl-CoA + NAD+ in the cytosol. 3-hydroxyacyl-CoA dehydrogenase (3-oxooctanoyl-CoA) (EC 1.1.1.35), encoded by SYN_RS09145 and unknown gene.
- (S)-3-Hydroxyoctanoyl-CoA <=> H2O + trans-Oct-2-enoyl-CoA in the cytosol. 3-hydroxyacyl-CoA dehydratase (3-hydroxyoctanoyl-CoA) (EC 4.2.1.17), encoded by SYN_RS14415 or SYN_RS14215 or SYN_RS09150.
- 3-Oxodecanoyl-CoA + H+ + NADH <=> (S)-3-Hydroxydecanoyl-CoA + NAD+ in the cytosol. 3-hydroxyacyl-CoA dehydrogenase (3-oxodecanoyl-CoA) (EC 1.1.1.35), encoded by SYN_RS09145 and unknown gene.
- (S)-3-Hydroxydecanoyl-CoA <=> trans-Dec-2-enoyl-CoA + H2O in the cytosol. 3-hydroxyacyl-CoA dehydratase (3-hydroxydecanoyl-CoA) (EC 4.2.1.17), encoded by SYN_RS14215 or SYN_RS09150 or SYN_RS14415.
- 3-Oxododecanoyl-CoA + H+ + NADH <=> (S)-3-Hydroxydodecanoyl-CoA + NAD+ in the cytosol. 3-hydroxyacyl-CoA dehydrogenase (3-oxododecanoyl-CoA) (EC 1.1.1.35), encoded by SYN_RS09145 and unknown gene.
- (S)-3-Hydroxydodecanoyl-CoA <=> trans-Dodec-2-enoyl-CoA + H2O in the cytosol. 3-hydroxyacyl-CoA dehydratase (3-hydroxydodecanoyl-CoA) (EC 4.2.1.17), encoded by SYN_RS14215 or SYN_RS09150 or SYN_RS14415.
- 3-Oxotetradecanoyl-CoA + H+ + NADH <=> (S)-3-Hydroxytetradecanoyl-CoA + NAD+ in the cytosol. 3-hydroxyacyl-CoA dehydrogenase (3-oxotetradecanoyl-CoA) (EC 1.1.1.35), encoded by SYN_RS09145 and unknown gene.
- (S)-3-Hydroxytetradecanoyl-CoA <=> H2O + trans-Tetradec-2-enoyl-CoA in the cytosol. 3-hydroxyacyl-CoA dehydratase (3-hydroxytetradecanoyl-CoA) (EC 4.2.1.17), encoded by SYN_RS09150 or SYN_RS14215 or SYN_RS14415.
- 3-oxopalmitoyl-CoA(4-) + H+ + NADH <=> (S)-3-Hydroxyhexadecanoyl-CoA + NAD+ in the cytosol. 3-hydroxyacyl-CoA dehydrogenase (3-oxohexadecanoyl-CoA) (EC 1.1.1.35), encoded by SYN_RS09145 and unknown gene.
- (S)-3-Hydroxyhexadecanoyl-CoA <=> H2O + trans-Hexadec-2-enoyl-CoA in the cytosol. 3-hydroxyacyl-CoA dehydratase (3-hydroxyhexadecanoyl-CoA) (EC 4.2.1.17), encoded by SYN_RS14415 or SYN_RS09150 or SYN_RS14215.
- (3S)-3-Hydroxyadipyl-CoA + NAD+ => H+ + NADH + 3-Oxoadipyl-CoA in the cytosol. 3-hydroxyadipyl-CoA dehydrogenase (NADH) (EC 1.1.1.35), encoded by SYN_RS09145 and unknown gene.
- Acetyl-ACP + H+ + Malonyl-[acyl-carrier protein] => acyl carrier protein + Acetoacetyl-ACP + CO2 in the cytosol. beta-ketoacyl-ACP synthase (EC 2.3.1.41), encoded by SYN_RS01815 and (SYN_RS14050 or SYN_RS00905 or SYN_RS00980).
- Acetoacetyl-ACP + H+ + NADPH <=> (3R)-3-Hydroxyacyl-[acyl-carrier protein] + NADP+ in the cytosol. 3-oxoacyl-[acyl-carrier-protein] reductase (n-C4:0) (EC 1.1.1.100), encoded by SYN_RS05050 or SYN_RS14040 or SYN_RS14115.

Subsystem: Fatty acid synthesis